Multi-process regulation > SnRK1-kinase regulatory system > SnRK1 protein kinase complex > regulatory subunit beta
Ananas comosus, MapMan bin assignment (PLAZA 5.0)

Identifier: 27.3.1.2
Parent bin: Multi-process regulation > SnRK1-kinase regulatory system > SnRK1 protein kinase complex

Genes assigned to this bin (7):
- Aco010407
- LOC109720972 (SNF1-related protein kinase regulatory subunit beta-2)
- LOC109709545 (SNF1-related protein kinase regulatory subunit beta-1-like)
- Aco019258
- Aco001734
- Aco010202
- Aco024571
